# Vesicle trafficking > target membrane tethering > TRAPP (Trafficking-Protein-Particle) complexes > TRAPP-I/II/III complex-shared components > TRS23 component

Organism: Cyanidioschyzon merolae
Source: MapMan bin assignment (Mercator4 X4, Ensembl Plants 39)

Genes assigned to this bin (1):
- CYME_CML280C (hypothetical protein)

Identifier: 22.7.7.1.4
Parent bin: Vesicle trafficking > target membrane tethering > TRAPP (Trafficking-Protein-Particle) complexes > TRAPP-I/II/III complex-shared components
